Mycolic acid biosynthesis in Pseudokineococcus marinus

Class: Lipid metabolism. Proteins placed by automatic annotation (unreviewed entries).

Member: enoyl-[acyl-carrier-protein] reductase (NADH) (EC 1.3.1.9). Genes: fabI (HLB09_06155, A0A849BMS6)
  a 2,3-saturated acyl-[ACP] + NAD(+) = a (2E)-enoyl-[ACP] + NADH + H(+) [RHEA:10240]
